O-Antigen repeat unit biosynthesis - Stratiformator vulcanicus
KEGG pathway svp00542
Organism: Stratiformator vulcanicus (Prokaryotes > Bacteria > Planctomycetota > Stratiformator)
Derived from the reference map by orthology, which does not show that the pathway is active here.
Only part of this genome's gene assignments is listed here.
Class: Metabolism > Glycan biosynthesis and metabolism

[Genes]
* Pan189_07340: WecA-like glycosyltransferase [K02851; EC 2.7.8.33, 2.7.8.35]
* Pan189_35810: WecA-like glycosyltransferase [K02851; EC 2.7.8.33, 2.7.8.35]
